D-ribose degradation in Hesseltinella vesiculosa

Class: Carbohydrate metabolism. Proteins placed by automatic annotation (unreviewed entries).

Sub-pathway: D-ribose 5-phosphate from beta-D-ribopyranose
Step 2 of 2: ribokinase (EC 2.7.1.15). Genes: DM01DRAFT_1336571 (A0A1X2GGU8)
  D-ribose + ATP = D-ribose 5-phosphate + ADP + H(+) [RHEA:13697]
